Quorum sensing - Peribacillus butanolivorans
KEGG pathway pbut02024
Organism: Peribacillus butanolivorans (Prokaryotes > Bacteria > Bacilli > Peribacillus)
Derived from the reference map by orthology, which does not show that the pathway is active here.
Class: Cellular Processes > Cellular community - prokaryotes

Quorum sensing (QS) is a regulatory system that allows bacteria to share information about cell density and adjust gene expression accordingly. All QS bacteria produce and release chemical signal molecules called autoinducers (AIs) that increase in concentration as a function of cell density. The most commonly studied AIs belong to one of the following three categories: acylated homoserine lactones, also referred to as AI-1, used by Gram-negative bacteria; peptide signals, used by Gram-positive bacteria; and AI-2, used by both Gram-negative and Gram-positive bacteria. QS can be divided into at least 4 steps: production of AIs by the bacterial cell; release of AIs, either actively or passively, into the surrounding environment; recognition of AIs by specific receptors; and leading to changes in gene regulation once they exceed a threshold concentration. The processes controlled by QS include virulence, competence, conjugation, antibiotic production, motility, sporulation, and biofilm formation.

Interactions and regulation (reference wiring, genes placed by orthology):
Oxygen activates DTO10_11350 [ciaH].
DTO10_11350 [ciaH] activates DTO10_11355 [ciaR] by phosphorylation.
DTO10_08585 [luxS] is linked to R-THMF (relation type not given).
DTO10_10875 [spo0F] activates spo0A by phosphorylation.
DTO10_04370 [spo0B] activates spo0A by phosphorylation.

Genes:
DTO10_08585: S-ribosylhomocysteine lyase [K07173; EC 4.4.1.21]
DTO10_21235: RNA chaperone Hfq [K03666]
DTO10_19775: anthranilate synthase component I [K01657; EC 4.1.3.27]
DTO10_19780: aminodeoxychorismate/anthranilate synthase component II [K01658; EC 4.1.3.27]
DTO10_07410: ABC transporter substrate-binding protein [K02055]
DTO10_25205: extracellular solute-binding protein [K02055]
DTO10_26250: extracellular solute-binding protein [K02055]
DTO10_07395: ABC transporter permease [K02053]
DTO10_25220: ABC transporter permease [K02053]
DTO10_26235: ABC transporter permease subunit [K02053]
DTO10_07400: ABC transporter permease [K02054]
DTO10_25215: ABC transporter permease [K02054]
DTO10_26240: ABC transporter permease subunit [K02054]
DTO10_07390: ABC transporter ATP-binding protein [K02052]
DTO10_25210: ABC transporter ATP-binding protein [K02052]
DTO10_26230: ABC transporter ATP-binding protein [K02052]
DTO10_04110: ethanolamine utilization protein EutJ [K01999]
DTO10_04135: ethanolamine utilization protein EutJ [K01999]
DTO10_24295: ethanolamine utilization protein EutJ [K01999]
DTO10_04105: branched-chain amino acid ABC transporter permease [K01997]
DTO10_04130: branched-chain amino acid ABC transporter permease [K01997]
DTO10_24275: branched-chain amino acid ABC transporter permease [K01997]
DTO10_04100: branched-chain amino acid ABC transporter permease [K01998]
DTO10_04125: branched-chain amino acid ABC transporter permease [K01998]
DTO10_24280: branched-chain amino acid ABC transporter permease [K01998]
DTO10_04095: ABC transporter ATP-binding protein [K01995]
DTO10_04120: ABC transporter ATP-binding protein [K01995]
DTO10_24285: ABC transporter ATP-binding protein [K01995]
DTO10_04090: ABC transporter ATP-binding protein [K01996]
DTO10_04115: ABC transporter ATP-binding protein [K01996]
DTO10_24290: ABC transporter ATP-binding protein [K01996]
DTO10_04790: long-chain fatty acid--CoA ligase [K01897; EC 6.2.1.3]
DTO10_18355: fatty acid--CoA ligase family protein [K01897; EC 6.2.1.3]
DTO10_19390: long-chain fatty acid--CoA ligase [K01897; EC 6.2.1.3]
DTO10_22160: long-chain fatty acid--CoA ligase [K01897; EC 6.2.1.3]
DTO10_24225: long-chain fatty acid--CoA ligase [K01897; EC 6.2.1.3]
DTO10_24930: long-chain fatty acid--CoA ligase [K01897; EC 6.2.1.3]
DTO10_09360: GTP cyclohydrolase II [K01497; EC 3.5.4.25]
DTO10_21955: GTP cyclohydrolase II [K01497; EC 3.5.4.25]
ribD (DTO10_09355): bifunctional diaminohydroxyphosphoribosylaminopyrimidine deaminase/5-amino-6-(5-phosphoribosylamino)uracil reductase RibD [K11752; EC 3.5.4.26, 1.1.1.193]
DTO10_00585: DMT family transporter [K09936]
DTO10_11350: sensor histidine kinase [K14982; EC 2.7.13.3]
DTO10_11355: DNA-binding response regulator [K14983]
DTO10_00575: peptide ABC transporter substrate-binding protein [K15580]
DTO10_00570: ABC transporter permease [K15581]
DTO10_00565: ABC transporter permease [K15582]
DTO10_00560: ABC transporter ATP-binding protein [K15583]
DTO10_00555: dipeptide ABC transporter ATP-binding protein [K10823]
DTO10_06080: ABC transporter substrate-binding protein [K02035]
DTO10_07500: glutathione ABC transporter substrate-binding protein [K02035]
DTO10_07515: glutathione ABC transporter substrate-binding protein [K02035]
DTO10_10510: ABC transporter substrate-binding protein [K02035]
DTO10_10835: ABC transporter substrate-binding protein [K02035]
DTO10_19240: oligopeptide ABC transporter substrate-binding protein [K02035]
DTO10_25825: ABC transporter substrate-binding protein [K02035]
DTO10_06075: ABC transporter permease [K02033]
DTO10_07525: ABC transporter permease [K02033]
DTO10_10505: ABC transporter permease [K02033]
DTO10_10830: ABC transporter permease [K02033]
DTO10_19230: ABC transporter permease [K02033]
DTO10_25820: ABC transporter permease [K02033]
DTO10_06070: ABC transporter permease subunit [K02034]
DTO10_07520: ABC transporter permease [K02034]
DTO10_10500: ABC transporter permease [K02034]
DTO10_10825: ABC transporter permease [K02034]
DTO10_19235: ABC transporter permease [K02034]
DTO10_25815: ABC transporter permease [K02034]
DTO10_06065: ABC transporter ATP-binding protein [K02031]
DTO10_07530: ABC transporter ATP-binding protein [K02031]
DTO10_10520: ABC transporter ATP-binding protein [K02031]
DTO10_10820: ABC transporter ATP-binding protein [K02031]
DTO10_13395: ABC transporter ATP-binding protein [K02031]
DTO10_19220: ABC transporter ATP-binding protein [K02031]
DTO10_25810: ABC transporter ATP-binding protein [K02031]
DTO10_06060: ABC transporter ATP-binding protein [K02032]
DTO10_07535: dipeptide ABC transporter ATP-binding protein [K02032]
DTO10_10515: dipeptide ABC transporter ATP-binding protein [K02032]
DTO10_13400: ABC transporter ATP-binding protein [K02032]
DTO10_19225: ABC transporter ATP-binding protein [K02032]
DTO10_25805: dipeptide ABC transporter ATP-binding protein [K02032]
DTO10_11705: Membrane integrase YidC [K03217]
yidC (DTO10_19270): membrane protein insertase YidC [K03217]
DTO10_06745: hypothetical protein [K02250]
DTO10_18385: transcriptional regulator [K02250]
DTO10_04200: protein translocase subunit SecDF [K12257]
DTO10_12285: preprotein translocase subunit SecE [K03073]
DTO10_09920: preprotein translocase subunit SecG [K03075]
DTO10_12460: preprotein translocase subunit SecY [K03076]
yajC (DTO10_04225): preprotein translocase subunit YajC [K03210]
DTO10_10190: preprotein translocase subunit SecA [K03070; EC 7.4.2.8]
secA2 (DTO10_10410): accessory Sec system translocase SecA2 [K03070; EC 7.4.2.8]
DTO10_20390: signal recognition particle-docking protein FtsY [K03110]
DTO10_20440: signal recognition particle protein [K03106; EC 3.6.5.4]
DTO10_10295: DNA-binding response regulator [K07692]
DTO10_10875: response regulator [K02490]
DTO10_04370: sporulation protein [K06375; EC 2.7.-.-]
spo0A (DTO10_02955): sporulation transcription factor Spo0A [K07699]
